Polypeptide chain elongation in Turicimonas muris

Class: Protein biosynthesis. Proteins placed by automatic annotation (unreviewed entries).

Other members. Genes: efp (ADH67_04815, A0A227KPX2)
